Organism: Pelagibaculum spongiae. Proteins placed by automatic annotation (unreviewed entries).

Sub-pathway: prephenate from chorismate
Step 1 of 1: chorismate mutase (EC 5.4.99.5); prephenate dehydratase (EC 4.2.1.51). Genes: DC094_00890 (A0A2V1H5S7)
  chorismate = prephenate [RHEA:13897]
  prephenate + H(+) = 3-phenylpyruvate + CO2 + H2O [RHEA:21648]

Pathway: prephenate biosynthesis (metabolic intermediate biosynthesis) in Pelagibaculum spongiae.
